Organism: Ruegeria marina. Proteins placed by automatic annotation (unreviewed entries).

Sub-pathway: GDP-L-fucose from GDP-alpha-D-mannose
Step 2 of 2: GDP-L-fucose synthase (EC 1.1.1.271). Genes: fcl (SAMN04488239_12442, A0A1G7EA72)
  GDP-beta-L-fucose + NADP(+) = GDP-4-dehydro-alpha-D-rhamnose + NADPH + H(+) [RHEA:18885]

Pathway: GDP-L-fucose biosynthesis via de novo pathway (nucleotide-sugar biosynthesis) in Ruegeria marina.
